Protein homeostasis > proteolysis > metallopeptidase activities > FtsH endopeptidase activities > FtsH mitochondrial protease complexes
Oryza brachyantha, MapMan bin assignment (PLAZA 5.0)

Identifier: 19.4.5.8.1
Parent bin: Protein homeostasis > proteolysis > metallopeptidase activities > FtsH endopeptidase activities
Child terms with annotated genes: Protein homeostasis > proteolysis > metallopeptidase activities > FtsH endopeptidase activities > FtsH mitochondrial protease complexes > component FtsH4/11 (3); Protein homeostasis > proteolysis > metallopeptidase activities > FtsH endopeptidase activities > FtsH mitochondrial protease complexes > FtsH3/10 matrix-AAA protease heterodimers (3)

Protein homeostasis > proteolysis > metallopeptidase activities > FtsH endopeptidase activities > FtsH mitochondrial protease complexes > component FtsH4/11 (3):
LOC102709233, LOC102712121, OB01G29990

Protein homeostasis > proteolysis > metallopeptidase activities > FtsH endopeptidase activities > FtsH mitochondrial protease complexes > FtsH3/10 matrix-AAA protease heterodimers (3):
- LOC102714435 (prohibitin-3, mitochondrial-like)
- OB01G45660
- OB05G26750
